Regulon: Sme2.5_04775.1_g00008.1 targets (part 2 of 3)
Species: Solanum melongena
Database: PlantRegMap
Method: promoter scan with the factor's binding motif, no further support

Genes with the motif in their promoter, continued:
Sme2.5_01918.1_g00008.1, Sme2.5_01924.1_g00004.1, Sme2.5_01927.1_g00010.1, Sme2.5_01927.1_g00011.1, Sme2.5_01937.1_g00007.1, Sme2.5_01938.1_g00005.1, Sme2.5_01941.1_g00003.1, Sme2.5_01941.1_g00004.1, Sme2.5_01942.1_g00001.1, Sme2.5_01943.1_g00023.1, Sme2.5_01944.1_g00001.1, Sme2.5_01950.1_g00001.1, Sme2.5_01950.1_g00006.1, Sme2.5_01959.1_g00005.1, Sme2.5_01965.1_g00003.1, Sme2.5_01969.1_g00007.1, Sme2.5_01970.1_g00004.1, Sme2.5_01971.1_g00013.1, Sme2.5_01980.1_g00008.1, Sme2.5_01980.1_g00012.1, Sme2.5_01981.1_g00012.1, Sme2.5_01981.1_g00014.1, Sme2.5_01985.1_g00006.1, Sme2.5_01987.1_g00006.1, Sme2.5_01988.1_g00005.1,
Sme2.5_01990.1_g00003.1, Sme2.5_01991.1_g00006.1, Sme2.5_01991.1_g00008.1, Sme2.5_01994.1_g00008.1, Sme2.5_01999.1_g00008.1, Sme2.5_02000.1_g00005.1, Sme2.5_02008.1_g00004.1, Sme2.5_02011.1_g00005.1, Sme2.5_02012.1_g00007.1, Sme2.5_02013.1_g00010.1, Sme2.5_02015.1_g00004.1, Sme2.5_02017.1_g00002.1, Sme2.5_02019.1_g00001.1, Sme2.5_02023.1_g00010.1, Sme2.5_02025.1_g00010.1, Sme2.5_02027.1_g00010.1, Sme2.5_02028.1_g00014.1, Sme2.5_02029.1_g00005.1, Sme2.5_02030.1_g00004.1, Sme2.5_02032.1_g00003.1, Sme2.5_02053.1_g00004.1, Sme2.5_02057.1_g00007.1, Sme2.5_02061.1_g00007.1, Sme2.5_02064.1_g00004.1, Sme2.5_02067.1_g00001.1,
Sme2.5_02069.1_g00003.1, Sme2.5_02072.1_g00002.1, Sme2.5_02072.1_g00009.1, Sme2.5_02073.1_g00002.1, Sme2.5_02078.1_g00010.1, Sme2.5_02083.1_g00003.1, Sme2.5_02084.1_g00006.1, Sme2.5_02085.1_g00008.1, Sme2.5_02086.1_g00001.1, Sme2.5_02086.1_g00005.1, Sme2.5_02089.1_g00004.1, Sme2.5_02090.1_g00009.1, Sme2.5_02094.1_g00002.1, Sme2.5_02096.1_g00009.1, Sme2.5_02096.1_g00010.1, Sme2.5_02099.1_g00004.1, Sme2.5_02105.1_g00008.1, Sme2.5_02114.1_g00002.1, Sme2.5_02114.1_g00003.1, Sme2.5_02115.1_g00007.1, Sme2.5_02118.1_g00004.1, Sme2.5_02118.1_g00011.1, Sme2.5_02122.1_g00002.1, Sme2.5_02122.1_g00006.1, Sme2.5_02129.1_g00011.1,
Sme2.5_02140.1_g00011.1, Sme2.5_02142.1_g00002.1, Sme2.5_02143.1_g00007.1, Sme2.5_02144.1_g00007.1, Sme2.5_02144.1_g00008.1, Sme2.5_02151.1_g00003.1, Sme2.5_02151.1_g00015.1, Sme2.5_02152.1_g00003.1, Sme2.5_02162.1_g00011.1, Sme2.5_02169.1_g00007.1, Sme2.5_02170.1_g00010.1, Sme2.5_02176.1_g00008.1, Sme2.5_02177.1_g00003.1, Sme2.5_02185.1_g00002.1, Sme2.5_02196.1_g00003.1, Sme2.5_02199.1_g00007.1, Sme2.5_02200.1_g00004.1, Sme2.5_02205.1_g00003.1, Sme2.5_02205.1_g00004.1, Sme2.5_02207.1_g00002.1, Sme2.5_02210.1_g00007.1, Sme2.5_02216.1_g00003.1, Sme2.5_02217.1_g00006.1, Sme2.5_02218.1_g00004.1, Sme2.5_02218.1_g00005.1,
Sme2.5_02233.1_g00008.1, Sme2.5_02233.1_g00011.1, Sme2.5_02235.1_g00009.1, Sme2.5_02246.1_g00002.1, Sme2.5_02247.1_g00010.1, Sme2.5_02251.1_g00011.1, Sme2.5_02262.1_g00007.1, Sme2.5_02264.1_g00007.1, Sme2.5_02267.1_g00005.1, Sme2.5_02273.1_g00009.1, Sme2.5_02275.1_g00001.1, Sme2.5_02275.1_g00002.1, Sme2.5_02276.1_g00002.1, Sme2.5_02277.1_g00003.1, Sme2.5_02277.1_g00004.1, Sme2.5_02283.1_g00002.1, Sme2.5_02289.1_g00001.1, Sme2.5_02289.1_g00002.1, Sme2.5_02300.1_g00002.1, Sme2.5_02305.1_g00008.1, Sme2.5_02310.1_g00001.1, Sme2.5_02310.1_g00002.1, Sme2.5_02313.1_g00004.1, Sme2.5_02314.1_g00006.1, Sme2.5_02315.1_g00003.1,
Sme2.5_02315.1_g00004.1, Sme2.5_02318.1_g00005.1, Sme2.5_02318.1_g00006.1, Sme2.5_02327.1_g00002.1, Sme2.5_02328.1_g00008.1, Sme2.5_02329.1_g00004.1, Sme2.5_02330.1_g00012.1, Sme2.5_02331.1_g00002.1, Sme2.5_02332.1_g00001.1, Sme2.5_02336.1_g00004.1, Sme2.5_02338.1_g00004.1, Sme2.5_02339.1_g00006.1, Sme2.5_02342.1_g00009.1, Sme2.5_02344.1_g00003.1, Sme2.5_02345.1_g00004.1, Sme2.5_02356.1_g00004.1, Sme2.5_02357.1_g00004.1, Sme2.5_02359.1_g00001.1, Sme2.5_02360.1_g00006.1, Sme2.5_02361.1_g00002.1, Sme2.5_02364.1_g00012.1, Sme2.5_02369.1_g00008.1, Sme2.5_02377.1_g00009.1, Sme2.5_02382.1_g00002.1, Sme2.5_02383.1_g00005.1,
Sme2.5_02383.1_g00008.1, Sme2.5_02384.1_g00002.1, Sme2.5_02395.1_g00006.1, Sme2.5_02399.1_g00001.1, Sme2.5_02404.1_g00003.1, Sme2.5_02415.1_g00002.1, Sme2.5_02420.1_g00011.1, Sme2.5_02420.1_g00012.1, Sme2.5_02420.1_g00015.1, Sme2.5_02432.1_g00005.1, Sme2.5_02437.1_g00009.1, Sme2.5_02437.1_g00010.1, Sme2.5_02440.1_g00001.1, Sme2.5_02441.1_g00006.1, Sme2.5_02442.1_g00004.1, Sme2.5_02445.1_g00011.1, Sme2.5_02457.1_g00001.1, Sme2.5_02457.1_g00002.1, Sme2.5_02458.1_g00007.1, Sme2.5_02458.1_g00014.1, Sme2.5_02462.1_g00007.1, Sme2.5_02464.1_g00003.1, Sme2.5_02477.1_g00004.1, Sme2.5_02477.1_g00005.1, Sme2.5_02485.1_g00004.1,
Sme2.5_02486.1_g00002.1, Sme2.5_02486.1_g00011.1, Sme2.5_02487.1_g00001.1, Sme2.5_02490.1_g00010.1, Sme2.5_02493.1_g00005.1, Sme2.5_02494.1_g00004.1, Sme2.5_02506.1_g00002.1, Sme2.5_02515.1_g00005.1, Sme2.5_02517.1_g00008.1, Sme2.5_02518.1_g00009.1, Sme2.5_02520.1_g00002.1, Sme2.5_02522.1_g00004.1, Sme2.5_02523.1_g00004.1, Sme2.5_02524.1_g00004.1, Sme2.5_02527.1_g00006.1, Sme2.5_02529.1_g00004.1, Sme2.5_02533.1_g00008.1, Sme2.5_02536.1_g00006.1, Sme2.5_02538.1_g00005.1, Sme2.5_02539.1_g00002.1, Sme2.5_02540.1_g00006.1, Sme2.5_02543.1_g00001.1, Sme2.5_02544.1_g00011.1, Sme2.5_02549.1_g00002.1, Sme2.5_02555.1_g00005.1,
Sme2.5_02556.1_g00007.1, Sme2.5_02557.1_g00010.1, Sme2.5_02559.1_g00001.1, Sme2.5_02564.1_g00007.1, Sme2.5_02570.1_g00003.1, Sme2.5_02572.1_g00002.1, Sme2.5_02573.1_g00002.1, Sme2.5_02582.1_g00003.1, Sme2.5_02590.1_g00001.1, Sme2.5_02590.1_g00010.1, Sme2.5_02591.1_g00002.1, Sme2.5_02593.1_g00002.1, Sme2.5_02593.1_g00003.1, Sme2.5_02598.1_g00008.1, Sme2.5_02602.1_g00005.1, Sme2.5_02615.1_g00002.1, Sme2.5_02620.1_g00003.1, Sme2.5_02625.1_g00003.1, Sme2.5_02626.1_g00005.1, Sme2.5_02630.1_g00004.1, Sme2.5_02646.1_g00005.1, Sme2.5_02648.1_g00005.1, Sme2.5_02653.1_g00001.1, Sme2.5_02654.1_g00004.1, Sme2.5_02656.1_g00001.1,
Sme2.5_02663.1_g00008.1, Sme2.5_02674.1_g00006.1, Sme2.5_02684.1_g00002.1, Sme2.5_02684.1_g00003.1, Sme2.5_02689.1_g00004.1, Sme2.5_02689.1_g00005.1, Sme2.5_02690.1_g00001.1, Sme2.5_02691.1_g00005.1, Sme2.5_02694.1_g00008.1, Sme2.5_02696.1_g00004.1, Sme2.5_02697.1_g00001.1, Sme2.5_02700.1_g00001.1, Sme2.5_02702.1_g00007.1, Sme2.5_02706.1_g00001.1, Sme2.5_02706.1_g00003.1, Sme2.5_02708.1_g00009.1, Sme2.5_02709.1_g00009.1, Sme2.5_02709.1_g00010.1, Sme2.5_02710.1_g00005.1, Sme2.5_02710.1_g00006.1, Sme2.5_02713.1_g00002.1, Sme2.5_02716.1_g00003.1, Sme2.5_02717.1_g00003.1, Sme2.5_02718.1_g00005.1, Sme2.5_02721.1_g00003.1,
Sme2.5_02722.1_g00005.1, Sme2.5_02723.1_g00006.1, Sme2.5_02723.1_g00007.1, Sme2.5_02730.1_g00002.1, Sme2.5_02730.1_g00006.1, Sme2.5_02730.1_g00014.1, Sme2.5_02738.1_g00005.1, Sme2.5_02738.1_g00006.1, Sme2.5_02739.1_g00004.1, Sme2.5_02744.1_g00003.1, Sme2.5_02748.1_g00006.1, Sme2.5_02752.1_g00005.1, Sme2.5_02754.1_g00004.1, Sme2.5_02755.1_g00005.1, Sme2.5_02758.1_g00004.1, Sme2.5_02759.1_g00006.1, Sme2.5_02760.1_g00003.1, Sme2.5_02760.1_g00005.1, Sme2.5_02762.1_g00009.1, Sme2.5_02763.1_g00007.1, Sme2.5_02776.1_g00002.1, Sme2.5_02786.1_g00004.1, Sme2.5_02790.1_g00008.1, Sme2.5_02798.1_g00004.1, Sme2.5_02806.1_g00001.1,
Sme2.5_02807.1_g00005.1, Sme2.5_02807.1_g00006.1, Sme2.5_02809.1_g00009.1, Sme2.5_02809.1_g00012.1, Sme2.5_02811.1_g00003.1, Sme2.5_02820.1_g00001.1, Sme2.5_02820.1_g00002.1, Sme2.5_02824.1_g00004.1, Sme2.5_02839.1_g00007.1, Sme2.5_02846.1_g00005.1, Sme2.5_02848.1_g00001.1, Sme2.5_02855.1_g00005.1, Sme2.5_02855.1_g00006.1, Sme2.5_02858.1_g00001.1, Sme2.5_02860.1_g00003.1, Sme2.5_02863.1_g00005.1, Sme2.5_02867.1_g00006.1, Sme2.5_02868.1_g00003.1, Sme2.5_02869.1_g00002.1, Sme2.5_02875.1_g00006.1, Sme2.5_02881.1_g00004.1, Sme2.5_02884.1_g00004.1, Sme2.5_02885.1_g00001.1, Sme2.5_02885.1_g00008.1, Sme2.5_02900.1_g00004.1,
Sme2.5_02906.1_g00003.1, Sme2.5_02909.1_g00001.1, Sme2.5_02909.1_g00002.1, Sme2.5_02911.1_g00004.1, Sme2.5_02911.1_g00007.1, Sme2.5_02921.1_g00006.1, Sme2.5_02921.1_g00007.1, Sme2.5_02932.1_g00006.1, Sme2.5_02932.1_g00011.1, Sme2.5_02932.1_g00012.1, Sme2.5_02935.1_g00001.1, Sme2.5_02936.1_g00003.1, Sme2.5_02936.1_g00005.1, Sme2.5_02940.1_g00002.1, Sme2.5_02940.1_g00003.1, Sme2.5_02941.1_g00002.1, Sme2.5_02946.1_g00004.1, Sme2.5_02957.1_g00003.1, Sme2.5_02957.1_g00005.1, Sme2.5_02964.1_g00003.1, Sme2.5_02966.1_g00004.1, Sme2.5_02969.1_g00004.1, Sme2.5_02974.1_g00004.1, Sme2.5_02977.1_g00002.1, Sme2.5_02977.1_g00006.1,
Sme2.5_02977.1_g00007.1, Sme2.5_02991.1_g00004.1, Sme2.5_02991.1_g00010.1, Sme2.5_02994.1_g00012.1, Sme2.5_03000.1_g00003.1, Sme2.5_03003.1_g00006.1, Sme2.5_03017.1_g00005.1, Sme2.5_03019.1_g00008.1, Sme2.5_03025.1_g00002.1, Sme2.5_03025.1_g00008.1, Sme2.5_03026.1_g00006.1, Sme2.5_03036.1_g00009.1, Sme2.5_03039.1_g00001.1, Sme2.5_03047.1_g00006.1, Sme2.5_03048.1_g00005.1, Sme2.5_03049.1_g00012.1, Sme2.5_03052.1_g00002.1, Sme2.5_03055.1_g00005.1, Sme2.5_03058.1_g00001.1, Sme2.5_03059.1_g00002.1, Sme2.5_03059.1_g00003.1, Sme2.5_03059.1_g00004.1, Sme2.5_03061.1_g00003.1, Sme2.5_03061.1_g00007.1, Sme2.5_03066.1_g00007.1,
Sme2.5_03072.1_g00002.1, Sme2.5_03084.1_g00004.1, Sme2.5_03089.1_g00010.1, Sme2.5_03105.1_g00002.1, Sme2.5_03107.1_g00003.1, Sme2.5_03107.1_g00004.1, Sme2.5_03114.1_g00007.1, Sme2.5_03115.1_g00001.1, Sme2.5_03121.1_g00005.1, Sme2.5_03125.1_g00003.1, Sme2.5_03130.1_g00006.1, Sme2.5_03134.1_g00001.1, Sme2.5_03142.1_g00006.1, Sme2.5_03154.1_g00001.1, Sme2.5_03156.1_g00001.1, Sme2.5_03159.1_g00003.1, Sme2.5_03159.1_g00005.1, Sme2.5_03168.1_g00001.1, Sme2.5_03169.1_g00003.1, Sme2.5_03172.1_g00004.1, Sme2.5_03179.1_g00001.1, Sme2.5_03189.1_g00002.1, Sme2.5_03189.1_g00007.1, Sme2.5_03196.1_g00004.1, Sme2.5_03199.1_g00005.1,
Sme2.5_03200.1_g00002.1, Sme2.5_03203.1_g00006.1, Sme2.5_03206.1_g00004.1, Sme2.5_03207.1_g00002.1, Sme2.5_03210.1_g00002.1, Sme2.5_03212.1_g00002.1, Sme2.5_03218.1_g00013.1, Sme2.5_03220.1_g00005.1, Sme2.5_03221.1_g00003.1, Sme2.5_03228.1_g00002.1, Sme2.5_03229.1_g00003.1, Sme2.5_03242.1_g00004.1, Sme2.5_03242.1_g00008.1, Sme2.5_03242.1_g00013.1, Sme2.5_03265.1_g00004.1, Sme2.5_03272.1_g00008.1, Sme2.5_03281.1_g00001.1, Sme2.5_03286.1_g00004.1, Sme2.5_03298.1_g00001.1, Sme2.5_03306.1_g00002.1, Sme2.5_03308.1_g00005.1, Sme2.5_03308.1_g00011.1, Sme2.5_03314.1_g00001.1, Sme2.5_03314.1_g00008.1, Sme2.5_03319.1_g00009.1,
Sme2.5_03321.1_g00002.1, Sme2.5_03321.1_g00003.1, Sme2.5_03325.1_g00002.1, Sme2.5_03325.1_g00003.1, Sme2.5_03326.1_g00002.1, Sme2.5_03327.1_g00006.1, Sme2.5_03330.1_g00006.1, Sme2.5_03333.1_g00005.1, Sme2.5_03346.1_g00002.1, Sme2.5_03353.1_g00003.1, Sme2.5_03365.1_g00006.1, Sme2.5_03369.1_g00002.1, Sme2.5_03369.1_g00006.1, Sme2.5_03371.1_g00004.1, Sme2.5_03372.1_g00003.1, Sme2.5_03375.1_g00003.1, Sme2.5_03376.1_g00001.1, Sme2.5_03377.1_g00002.1, Sme2.5_03377.1_g00004.1, Sme2.5_03380.1_g00004.1, Sme2.5_03381.1_g00003.1, Sme2.5_03384.1_g00002.1, Sme2.5_03389.1_g00004.1, Sme2.5_03402.1_g00004.1, Sme2.5_03406.1_g00004.1,
Sme2.5_03406.1_g00006.1, Sme2.5_03419.1_g00002.1, Sme2.5_03422.1_g00011.1, Sme2.5_03424.1_g00004.1, Sme2.5_03429.1_g00004.1, Sme2.5_03435.1_g00005.1, Sme2.5_03452.1_g00002.1, Sme2.5_03454.1_g00003.1, Sme2.5_03455.1_g00001.1, Sme2.5_03472.1_g00005.1, Sme2.5_03473.1_g00005.1, Sme2.5_03478.1_g00005.1, Sme2.5_03486.1_g00005.1, Sme2.5_03487.1_g00001.1, Sme2.5_03497.1_g00004.1, Sme2.5_03500.1_g00007.1, Sme2.5_03502.1_g00010.1, Sme2.5_03504.1_g00002.1, Sme2.5_03506.1_g00004.1, Sme2.5_03512.1_g00004.1, Sme2.5_03519.1_g00005.1, Sme2.5_03521.1_g00001.1, Sme2.5_03525.1_g00005.1, Sme2.5_03527.1_g00001.1, Sme2.5_03532.1_g00002.1,
Sme2.5_03548.1_g00002.1, Sme2.5_03552.1_g00002.1, Sme2.5_03561.1_g00004.1, Sme2.5_03561.1_g00005.1, Sme2.5_03579.1_g00002.1, Sme2.5_03579.1_g00005.1, Sme2.5_03588.1_g00002.1, Sme2.5_03590.1_g00007.1, Sme2.5_03591.1_g00006.1, Sme2.5_03591.1_g00007.1, Sme2.5_03595.1_g00004.1, Sme2.5_03603.1_g00006.1, Sme2.5_03606.1_g00002.1, Sme2.5_03610.1_g00001.1, Sme2.5_03615.1_g00008.1, Sme2.5_03618.1_g00008.1, Sme2.5_03633.1_g00005.1, Sme2.5_03634.1_g00002.1, Sme2.5_03637.1_g00003.1, Sme2.5_03638.1_g00004.1, Sme2.5_03645.1_g00004.1, Sme2.5_03648.1_g00002.1, Sme2.5_03655.1_g00002.1, Sme2.5_03663.1_g00001.1, Sme2.5_03663.1_g00003.1,
Sme2.5_03663.1_g00007.1, Sme2.5_03668.1_g00005.1, Sme2.5_03669.1_g00002.1, Sme2.5_03671.1_g00005.1, Sme2.5_03683.1_g00004.1, Sme2.5_03688.1_g00005.1, Sme2.5_03690.1_g00004.1, Sme2.5_03700.1_g00003.1, Sme2.5_03702.1_g00003.1, Sme2.5_03704.1_g00002.1, Sme2.5_03705.1_g00004.1, Sme2.5_03707.1_g00006.1, Sme2.5_03711.1_g00006.1, Sme2.5_03717.1_g00005.1, Sme2.5_03721.1_g00001.1, Sme2.5_03722.1_g00009.1, Sme2.5_03731.1_g00002.1, Sme2.5_03737.1_g00007.1, Sme2.5_03743.1_g00001.1, Sme2.5_03750.1_g00007.1, Sme2.5_03763.1_g00005.1, Sme2.5_03775.1_g00003.1, Sme2.5_03776.1_g00002.1, Sme2.5_03776.1_g00003.1, Sme2.5_03779.1_g00003.1,
Sme2.5_03792.1_g00003.1, Sme2.5_03813.1_g00004.1, Sme2.5_03813.1_g00007.1, Sme2.5_03815.1_g00006.1, Sme2.5_03818.1_g00002.1, Sme2.5_03821.1_g00006.1, Sme2.5_03822.1_g00002.1, Sme2.5_03827.1_g00002.1, Sme2.5_03832.1_g00005.1, Sme2.5_03832.1_g00006.1, Sme2.5_03834.1_g00001.1, Sme2.5_03837.1_g00002.1, Sme2.5_03839.1_g00007.1, Sme2.5_03844.1_g00003.1, Sme2.5_03853.1_g00005.1, Sme2.5_03856.1_g00004.1, Sme2.5_03859.1_g00004.1, Sme2.5_03864.1_g00001.1, Sme2.5_03873.1_g00003.1, Sme2.5_03878.1_g00004.1, Sme2.5_03880.1_g00008.1, Sme2.5_03891.1_g00007.1, Sme2.5_03898.1_g00002.1, Sme2.5_03902.1_g00002.1, Sme2.5_03903.1_g00002.1,
Sme2.5_03914.1_g00004.1, Sme2.5_03917.1_g00002.1, Sme2.5_03922.1_g00002.1, Sme2.5_03923.1_g00004.1, Sme2.5_03929.1_g00001.1, Sme2.5_03933.1_g00006.1, Sme2.5_03936.1_g00009.1, Sme2.5_03936.1_g00012.1, Sme2.5_03942.1_g00003.1, Sme2.5_03944.1_g00002.1, Sme2.5_03967.1_g00004.1, Sme2.5_03969.1_g00006.1, Sme2.5_03975.1_g00006.1, Sme2.5_03976.1_g00002.1, Sme2.5_03982.1_g00002.1, Sme2.5_03996.1_g00006.1, Sme2.5_04000.1_g00002.1, Sme2.5_04003.1_g00003.1, Sme2.5_04004.1_g00003.1, Sme2.5_04004.1_g00004.1, Sme2.5_04008.1_g00001.1, Sme2.5_04009.1_g00001.1, Sme2.5_04010.1_g00003.1, Sme2.5_04012.1_g00005.1, Sme2.5_04020.1_g00005.1,
Sme2.5_04022.1_g00002.1, Sme2.5_04025.1_g00006.1, Sme2.5_04028.1_g00007.1, Sme2.5_04034.1_g00004.1, Sme2.5_04055.1_g00003.1, Sme2.5_04055.1_g00004.1, Sme2.5_04066.1_g00004.1, Sme2.5_04067.1_g00002.1, Sme2.5_04070.1_g00002.1, Sme2.5_04070.1_g00005.1, Sme2.5_04076.1_g00006.1, Sme2.5_04081.1_g00010.1, Sme2.5_04093.1_g00002.1, Sme2.5_04096.1_g00003.1, Sme2.5_04101.1_g00005.1, Sme2.5_04101.1_g00006.1, Sme2.5_04102.1_g00004.1, Sme2.5_04108.1_g00004.1, Sme2.5_04110.1_g00010.1, Sme2.5_04124.1_g00007.1, Sme2.5_04140.1_g00003.1, Sme2.5_04140.1_g00004.1, Sme2.5_04143.1_g00003.1, Sme2.5_04143.1_g00004.1, Sme2.5_04151.1_g00003.1,
Sme2.5_04157.1_g00004.1, Sme2.5_04158.1_g00001.1, Sme2.5_04160.1_g00004.1, Sme2.5_04160.1_g00005.1, Sme2.5_04163.1_g00005.1, Sme2.5_04163.1_g00006.1, Sme2.5_04166.1_g00004.1, Sme2.5_04171.1_g00001.1, Sme2.5_04174.1_g00003.1, Sme2.5_04180.1_g00004.1, Sme2.5_04183.1_g00003.1, Sme2.5_04184.1_g00005.1, Sme2.5_04186.1_g00004.1, Sme2.5_04195.1_g00004.1, Sme2.5_04198.1_g00005.1, Sme2.5_04206.1_g00004.1, Sme2.5_04208.1_g00003.1, Sme2.5_04208.1_g00010.1, Sme2.5_04212.1_g00004.1, Sme2.5_04213.1_g00003.1, Sme2.5_04214.1_g00002.1, Sme2.5_04214.1_g00003.1, Sme2.5_04216.1_g00002.1, Sme2.5_04216.1_g00005.1, Sme2.5_04216.1_g00006.1,
Sme2.5_04227.1_g00004.1, Sme2.5_04228.1_g00001.1, Sme2.5_04241.1_g00002.1, Sme2.5_04258.1_g00004.1, Sme2.5_04266.1_g00005.1, Sme2.5_04270.1_g00002.1, Sme2.5_04270.1_g00008.1, Sme2.5_04277.1_g00001.1, Sme2.5_04278.1_g00006.1, Sme2.5_04279.1_g00003.1, Sme2.5_04281.1_g00001.1, Sme2.5_04281.1_g00002.1, Sme2.5_04291.1_g00008.1, Sme2.5_04295.1_g00004.1, Sme2.5_04300.1_g00008.1, Sme2.5_04306.1_g00006.1, Sme2.5_04307.1_g00008.1, Sme2.5_04316.1_g00005.1, Sme2.5_04334.1_g00004.1, Sme2.5_04347.1_g00004.1, Sme2.5_04357.1_g00001.1, Sme2.5_04365.1_g00001.1, Sme2.5_04365.1_g00003.1, Sme2.5_04370.1_g00005.1, Sme2.5_04379.1_g00004.1,
Sme2.5_04380.1_g00013.1, Sme2.5_04404.1_g00002.1, Sme2.5_04410.1_g00006.1, Sme2.5_04421.1_g00002.1, Sme2.5_04421.1_g00003.1, Sme2.5_04429.1_g00001.1, Sme2.5_04432.1_g00003.1, Sme2.5_04438.1_g00002.1, Sme2.5_04443.1_g00001.1, Sme2.5_04448.1_g00003.1, Sme2.5_04451.1_g00001.1, Sme2.5_04451.1_g00003.1, Sme2.5_04472.1_g00006.1, Sme2.5_04475.1_g00002.1, Sme2.5_04483.1_g00001.1, Sme2.5_04488.1_g00004.1, Sme2.5_04513.1_g00004.1, Sme2.5_04518.1_g00003.1, Sme2.5_04521.1_g00002.1, Sme2.5_04527.1_g00007.1, Sme2.5_04530.1_g00003.1, Sme2.5_04536.1_g00005.1, Sme2.5_04542.1_g00001.1, Sme2.5_04551.1_g00001.1, Sme2.5_04554.1_g00004.1,
Sme2.5_04562.1_g00003.1, Sme2.5_04575.1_g00001.1, Sme2.5_04589.1_g00001.1, Sme2.5_04601.1_g00003.1, Sme2.5_04602.1_g00002.1, Sme2.5_04602.1_g00004.1, Sme2.5_04612.1_g00005.1, Sme2.5_04626.1_g00001.1, Sme2.5_04637.1_g00003.1, Sme2.5_04637.1_g00005.1, Sme2.5_04640.1_g00002.1, Sme2.5_04657.1_g00006.1, Sme2.5_04666.1_g00002.1, Sme2.5_04668.1_g00004.1, Sme2.5_04670.1_g00005.1, Sme2.5_04680.1_g00002.1, Sme2.5_04682.1_g00001.1, Sme2.5_04705.1_g00004.1, Sme2.5_04709.1_g00005.1, Sme2.5_04709.1_g00007.1, Sme2.5_04709.1_g00009.1, Sme2.5_04722.1_g00003.1, Sme2.5_04732.1_g00003.1, Sme2.5_04734.1_g00003.1, Sme2.5_04737.1_g00002.1,
Sme2.5_04742.1_g00001.1, Sme2.5_04742.1_g00006.1, Sme2.5_04748.1_g00005.1, Sme2.5_04750.1_g00001.1, Sme2.5_04760.1_g00003.1, Sme2.5_04791.1_g00002.1, Sme2.5_04796.1_g00003.1, Sme2.5_04798.1_g00004.1, Sme2.5_04801.1_g00006.1, Sme2.5_04804.1_g00003.1, Sme2.5_04811.1_g00001.1, Sme2.5_04822.1_g00003.1, Sme2.5_04824.1_g00002.1, Sme2.5_04824.1_g00003.1, Sme2.5_04829.1_g00003.1, Sme2.5_04833.1_g00004.1, Sme2.5_04835.1_g00005.1, Sme2.5_04842.1_g00003.1, Sme2.5_04842.1_g00004.1, Sme2.5_04852.1_g00009.1, Sme2.5_04854.1_g00005.1, Sme2.5_04855.1_g00003.1, Sme2.5_04862.1_g00003.1, Sme2.5_04863.1_g00003.1, Sme2.5_04869.1_g00003.1,
Sme2.5_04879.1_g00002.1, Sme2.5_04892.1_g00006.1, Sme2.5_04897.1_g00004.1, Sme2.5_04900.1_g00002.1, Sme2.5_04900.1_g00003.1, Sme2.5_04900.1_g00005.1, Sme2.5_04904.1_g00001.1, Sme2.5_04908.1_g00001.1, Sme2.5_04916.1_g00003.1, Sme2.5_04922.1_g00002.1, Sme2.5_04926.1_g00003.1, Sme2.5_04928.1_g00003.1, Sme2.5_04942.1_g00004.1, Sme2.5_04943.1_g00004.1, Sme2.5_04949.1_g00001.1, Sme2.5_04949.1_g00005.1, Sme2.5_04952.1_g00002.1, Sme2.5_04960.1_g00005.1, Sme2.5_04973.1_g00001.1, Sme2.5_04974.1_g00002.1, Sme2.5_04984.1_g00005.1, Sme2.5_05020.1_g00005.1, Sme2.5_05021.1_g00004.1, Sme2.5_05025.1_g00003.1, Sme2.5_05030.1_g00003.1,
Sme2.5_05032.1_g00006.1, Sme2.5_05037.1_g00005.1, Sme2.5_05038.1_g00003.1, Sme2.5_05039.1_g00001.1, Sme2.5_05045.1_g00003.1, Sme2.5_05057.1_g00004.1, Sme2.5_05058.1_g00001.1, Sme2.5_05064.1_g00005.1, Sme2.5_05076.1_g00002.1, Sme2.5_05082.1_g00006.1, Sme2.5_05102.1_g00004.1, Sme2.5_05105.1_g00002.1, Sme2.5_05106.1_g00005.1, Sme2.5_05115.1_g00009.1, Sme2.5_05118.1_g00001.1, Sme2.5_05121.1_g00001.1, Sme2.5_05123.1_g00001.1, Sme2.5_05131.1_g00006.1, Sme2.5_05137.1_g00005.1, Sme2.5_05151.1_g00004.1, Sme2.5_05157.1_g00002.1, Sme2.5_05162.1_g00003.1, Sme2.5_05163.1_g00005.1, Sme2.5_05175.1_g00004.1, Sme2.5_05176.1_g00002.1,
Sme2.5_05176.1_g00004.1, Sme2.5_05178.1_g00003.1, Sme2.5_05187.1_g00002.1, Sme2.5_05192.1_g00001.1, Sme2.5_05206.1_g00002.1, Sme2.5_05209.1_g00005.1, Sme2.5_05212.1_g00001.1, Sme2.5_05213.1_g00003.1, Sme2.5_05218.1_g00004.1, Sme2.5_05223.1_g00007.1, Sme2.5_05232.1_g00009.1, Sme2.5_05233.1_g00003.1, Sme2.5_05249.1_g00001.1, Sme2.5_05257.1_g00012.1, Sme2.5_05265.1_g00003.1, Sme2.5_05268.1_g00005.1, Sme2.5_05273.1_g00002.1, Sme2.5_05273.1_g00006.1, Sme2.5_05274.1_g00001.1, Sme2.5_05274.1_g00004.1, Sme2.5_05292.1_g00003.1, Sme2.5_05293.1_g00003.1, Sme2.5_05294.1_g00003.1, Sme2.5_05299.1_g00001.1, Sme2.5_05301.1_g00002.1,
Sme2.5_05311.1_g00002.1, Sme2.5_05311.1_g00003.1, Sme2.5_05317.1_g00002.1, Sme2.5_05317.1_g00005.1, Sme2.5_05324.1_g00003.1, Sme2.5_05339.1_g00002.1, Sme2.5_05346.1_g00002.1, Sme2.5_05350.1_g00002.1, Sme2.5_05350.1_g00009.1, Sme2.5_05357.1_g00007.1, Sme2.5_05360.1_g00002.1, Sme2.5_05378.1_g00002.1, Sme2.5_05384.1_g00002.1, Sme2.5_05396.1_g00003.1, Sme2.5_05398.1_g00006.1, Sme2.5_05404.1_g00002.1, Sme2.5_05404.1_g00003.1, Sme2.5_05415.1_g00002.1, Sme2.5_05416.1_g00004.1, Sme2.5_05418.1_g00001.1, Sme2.5_05427.1_g00001.1, Sme2.5_05437.1_g00008.1, Sme2.5_05445.1_g00001.1, Sme2.5_05445.1_g00002.1, Sme2.5_05446.1_g00003.1,
Sme2.5_05446.1_g00004.1, Sme2.5_05456.1_g00002.1, Sme2.5_05459.1_g00005.1, Sme2.5_05465.1_g00006.1, Sme2.5_05467.1_g00001.1, Sme2.5_05494.1_g00005.1, Sme2.5_05500.1_g00006.1, Sme2.5_05517.1_g00005.1, Sme2.5_05523.1_g00001.1, Sme2.5_05533.1_g00002.1, Sme2.5_05558.1_g00004.1, Sme2.5_05561.1_g00002.1, Sme2.5_05566.1_g00005.1, Sme2.5_05567.1_g00003.1, Sme2.5_05575.1_g00005.1, Sme2.5_05581.1_g00002.1, Sme2.5_05587.1_g00004.1, Sme2.5_05595.1_g00005.1, Sme2.5_05606.1_g00006.1, Sme2.5_05608.1_g00002.1, Sme2.5_05609.1_g00008.1, Sme2.5_05617.1_g00001.1, Sme2.5_05627.1_g00001.1, Sme2.5_05628.1_g00003.1, Sme2.5_05628.1_g00004.1,
Sme2.5_05631.1_g00005.1, Sme2.5_05636.1_g00001.1, Sme2.5_05649.1_g00002.1, Sme2.5_05649.1_g00003.1, Sme2.5_05657.1_g00004.1, Sme2.5_05677.1_g00004.1, Sme2.5_05707.1_g00003.1, Sme2.5_05713.1_g00002.1, Sme2.5_05721.1_g00010.1, Sme2.5_05721.1_g00011.1, Sme2.5_05722.1_g00005.1, Sme2.5_05725.1_g00001.1, Sme2.5_05733.1_g00004.1, Sme2.5_05747.1_g00002.1, Sme2.5_05755.1_g00002.1, Sme2.5_05803.1_g00002.1, Sme2.5_05808.1_g00004.1, Sme2.5_05813.1_g00005.1, Sme2.5_05814.1_g00004.1, Sme2.5_05816.1_g00004.1, Sme2.5_05830.1_g00001.1, Sme2.5_05830.1_g00003.1, Sme2.5_05851.1_g00004.1, Sme2.5_05858.1_g00004.1, Sme2.5_05887.1_g00004.1
